Organism: Zea mays HP301
Source: MaizeGDB_E2P2_HP301 E2P2 pathway table (computationally predicted pathway/genome database)

Steps:
1. L-alanine + 2-oxoglutarate <=> pyruvate + L-glutamate (EC 2.6.1.2)
   enzyme: alanine transaminase, encoded by Zm00027ab028390, Zm00027ab109940, Zm00027ab118820, Zm00027ab121460, Zm00027ab122320, Zm00027ab161260, Zm00027ab227790, Zm00027ab227800, Zm00027ab303590, Zm00027ab318500, Zm00027ab332310

Genes (11): Zm00027ab028390, Zm00027ab109940, Zm00027ab118820, Zm00027ab121460, Zm00027ab122320, Zm00027ab161260, Zm00027ab227790, Zm00027ab227800, Zm00027ab303590, Zm00027ab318500, Zm00027ab332310

The pathway described above is: L-alanine degradation III

Identifier: ALANINE-DEG3-PWY
Pathway class: L-alanine Degradation
Evidence in the reference record: computational, experimental
References: PMID 19396236

Summary (from the reference record of this pathway):
Not much was known about alanine metabolism in plants until fairly recently. It has been shown that alanine is produced in large amounts and becomes one of the most abundant amino acids in plant roots under hypoxic conditions, and that alanine concentration decreases after the plants were returned to normal oxygen conditions. It is hypothesized that during hypoxia, alanine production maybe an effective mechanism used by plants to conserve nitrogen and carbon atoms that otherwise would be lost by anaerobic fermentation. Upon return to normal oxygen conditions, alanine degradation releases the stored nitrogen and carbon pools. alanine:oxoglutarate aminotransferase (AOAT) catalyzes a reversible reaction that is involved in both biosynthesis and degradation of alanine. The Arabidopsis genome has a gene family of four AOAT genes. Two of them, AOAT1 and AOAT2 (GGAT1 and GGAT2, respectively) were shown, by in vitro assay using recombinant proteins, have four aminotransferase activities, namely glutamate:glyoxylate aminotransferase, alanine:glyoxylate aminotransferase, glutamate:pyruvate aminotransferase and AOAT. The two recombinant proteins exhibited very similar Km values towards amino acid substrates glutamate and alanine, as well as the oxoacid substrates glyoxylate, pyruvate and 2-oxoglutarate. Among the four enzyme activities, glutamate:glyoxylate aminotransferase and alanine:glyoxylate aminotransferase activities were most drastically reduced in the AOAT1 knock-out plants indicating AOAT1 is primarily involved in photorespiration. In agreement with this, the enzyme is located in peroxisomes. AOAT3 (AlaAT2) is predicted located in the mitochondrion. AOAT4 (AlaAT1) is located in the cytosol. Expression of these genes is induced under hypoxic conditions. Comparison of the AOAT4 knock-out mutants with wild type plants for alanine concentration changes over hypoxic stress and the subsequent recovery indicated that AOAT4 is primarily involved in alanine breakdown during recovery from low oxygen stress. Alanine biosynthesis under hypoxia does not require AOAT4 activity. The in vivo role of AOAT2 and AOAT3 is not clear.
